Organism: Winkia neuii. Proteins placed by automatic annotation (unreviewed entries).

Member: phosphoenolpyruvate carboxykinase (GTP) (EC 4.1.1.32). Genes: pckG (CYJ19_09540, A0A2I1ILH9), pckG (CYJ19_01225, A0A2I1IQ40)
  oxaloacetate + GTP = phosphoenolpyruvate + GDP + CO2 [RHEA:10388]
Member: glucose-6-phosphate isomerase (EC 5.3.1.9). Genes: pgi (CYJ19_03720, A0A2I1INR3)
  alpha-D-glucose 6-phosphate = beta-D-fructose 6-phosphate [RHEA:11816]
Member: triose-phosphate isomerase (EC 5.3.1.1). Genes: tpiA (CYJ19_10775, A0A2I1IKN5)
  D-glyceraldehyde 3-phosphate = dihydroxyacetone phosphate [RHEA:18585]

Pathway: gluconeogenesis (carbohydrate biosynthesis) in Winkia neuii.
